LPS lipid A biosynthesis in Thermanaerovibrio velox DSM 12556

Class: Bacterial outer membrane biogenesis. Proteins placed by automatic annotation (unreviewed entries).

Member: UDP-N-acetylglucosamine diphosphorylase (EC 2.7.7.23); glucosamine-1-phosphate N-acetyltransferase (EC 2.3.1.157). Genes: glmU (TheveDRAFT_0718, H0URB8)
  N-acetyl-alpha-D-glucosamine 1-phosphate + UTP + H(+) = UDP-N-acetyl-alpha-D-glucosamine + diphosphate [RHEA:13509]
  alpha-D-glucosamine 1-phosphate + acetyl-CoA = N-acetyl-alpha-D-glucosamine 1-phosphate + CoA + H(+) [RHEA:13725]
